AGORA2 Eggerthella lenta DSM 11863: Vitamin B6 metabolism
Organism: Eggerthella lenta DSM 11863
7 reactions and 14 genes.

1. Erythrose 4-phosphate dehydrogenase, EC 1.2.1.72
   D-Erythrose 4-phosphate + H2O + NAD+ <=> 4-Phospho-D-erythronate + 2 H+ + NADH  (cytosol)
   Genes: Eggerthella_lenta_DSM11863.CDS.1806_CDS or Eggerthella_lenta_DSM11863.CDS.1806

2. Pyridoxine biosynthesis glutamine amidotransferase, EC 2.4.2.-
   Glyceraldehyde 3-phosphate + L-glutamine + D-ribulose 5-phosphate(2-) => L-glutamate + 3 H2O + H+ + phosphate + Pyridoxal 5-phosphate  (cytosol)
   Genes: (Eggerthella_lenta_DSM11863.CDS.2626_CDS or Eggerthella_lenta_DSM11863.CDS.2626) or (Eggerthella_lenta_DSM11863.CDS.2627 or Eggerthella_lenta_DSM11863.CDS.2627_CDS)

3. O-Phospho-4-hydroxy-L-threonine:2-oxoglutarate aminotransferase, EC 2.6.1.52
   L-glutamate + 2-Oxo-3-hydroxy-4-phosphobutanoate <=> 2-Oxoglutarate + O-Phospho-4-hydroxy-L-threonine  (cytosol)
   Genes: Eggerthella_lenta_DSM11863.CDS.847 or Eggerthella_lenta_DSM11863.CDS.847_CDS

4. 4-Hydroxy-L-threonine synthase, EC 4.2.3.1
   H2O + O-Phospho-4-hydroxy-L-threonine => 4-Hydroxy-L-threonine + phosphate  (cytosol)
   Genes: Eggerthella_lenta_DSM11863.CDS.2960_CDS or Eggerthella_lenta_DSM11863.CDS.2960

5. Pyridoxamine Kinase, EC 2.7.1.35
   ATP + Pyridoxamine => ADP + H+ + Pyridoxamine 5-phosphate  (cytosol)
   Genes: (Eggerthella_lenta_DSM11863.CDS.2042_CDS or Eggerthella_lenta_DSM11863.CDS.2042) or (Eggerthella_lenta_DSM11863.CDS.3339 or Eggerthella_lenta_DSM11863.CDS.3339_CDS)

6. Pyridoxal Kinase, EC 2.7.1.35
   ATP + Pyridoxal => ADP + H+ + Pyridoxal 5-phosphate  (cytosol)
   Genes: (Eggerthella_lenta_DSM11863.CDS.2042_CDS or Eggerthella_lenta_DSM11863.CDS.2042) or (Eggerthella_lenta_DSM11863.CDS.3339 or Eggerthella_lenta_DSM11863.CDS.3339_CDS)

7. Pyridoxine Kinase, EC 2.7.1.35
   ATP + Pyridoxine => ADP + H+ + Pyridoxine 5-phosphate  (cytosol)
   Genes: (Eggerthella_lenta_DSM11863.CDS.2042_CDS or Eggerthella_lenta_DSM11863.CDS.2042) or (Eggerthella_lenta_DSM11863.CDS.3339 or Eggerthella_lenta_DSM11863.CDS.3339_CDS)